Organism: Paraburkholderia caffeinitolerans. Proteins placed by automatic annotation (unreviewed entries).

Sub-pathway: formate from formaldehyde (glutathione route)
Step 1 of 3: S-(hydroxymethyl)glutathione synthase (EC 4.4.1.22). Genes: gfa (LMG28688_06483, A0A6J5GU93)
  S-(hydroxymethyl)glutathione = glutathione + formaldehyde [RHEA:22488]

Pathway: formaldehyde degradation (one-carbon metabolism) in Paraburkholderia caffeinitolerans.
